Pathway: Biosynthesis of vancomycin group antibiotics - Thermodesulfovibrio autotrophicus
KEGG pathway taut01055
Organism: Thermodesulfovibrio autotrophicus (Prokaryotes > Bacteria > Nitrospirota > Thermodesulfovibrio)
Derived from the reference map by orthology, which does not show that the pathway is active here.
Class: Metabolism > Metabolism of terpenoids and polyketides

[Reactions]
  dTDP-glucose => dTDP-4-oxo-6-deoxy-D-glucose. dTDP-glucose <=> dTDP-4-oxo-6-deoxy-D-glucose + H2O (R06513, EC 4.2.1.46). Catalysed by dTDP-glucose 4,6-dehydratase: V4D30_00605.
  (S)-4-Hydroxymandelate => 4-Hydroxyphenylglyoxylate. (S)-4-Hydroxymandelate + Oxygen <=> 4-Hydroxyphenylglyoxylate + Hydrogen peroxide (R06633, EC 1.1.3.46). Catalysed by 4-hydroxymandelate oxidase: V4D30_07470.
